LPS core biosynthesis in Thermodesulforhabdus norvegica

Class: Bacterial outer membrane biogenesis. Proteins placed by automatic annotation (unreviewed entries).

Member: lipid IVA 3-deoxy-D-manno-octulosonic acid transferase (EC 2.4.99.12). Genes: SAMN05660836_00550 (A0A1I4RDF6), SAMN05660836_01911 (A0A1I4UQ14)
  lipid IVA (E. coli) + CMP-3-deoxy-beta-D-manno-octulosonate = alpha-Kdo-(2->6)-lipid IVA (E. coli) + CMP + H(+) [RHEA:28066]
